Malonyl-CoA biosynthesis in Pseudoponticoccus marisrubri

Class: Lipid metabolism. Proteins placed by automatic annotation (unreviewed entries).

Sub-pathway: malonyl-CoA from acetyl-CoA
Step 1 of 1: biotin carboxylase (EC 6.3.4.14). Genes: AVJ23_18770 (A0A0W7WFK0)
  N(6)-biotinyl-L-lysyl-[protein] + hydrogencarbonate + ATP = N(6)-carboxybiotinyl-L-lysyl-[protein] + ADP + phosphate + H(+) [RHEA:13501]
Step 1 of 1: acetyl-CoA carboxytransferase (EC 2.1.3.15). Genes: accD (AVJ23_13925, A0A0W7WHM8), accA (AVJ23_12670, A0A0W7WI94)
  N(6)-carboxybiotinyl-L-lysyl-[protein] + acetyl-CoA = N(6)-biotinyl-L-lysyl-[protein] + malonyl-CoA [RHEA:54728]
